Caprolactam degradation - Nocardia mangyaensis
KEGG pathway nsl00930
Organism: Nocardia mangyaensis (Prokaryotes > Bacteria > Actinomycetota > Nocardia)
Projected from a reference pathway through KEGG orthologs, so not all of it need apply to this organism.
Class: Metabolism > Xenobiotics biodegradation and metabolism

Reactions
* 5-Carboxy-2-pentenoyl-CoA => (3S)-3-Hydroxyadipyl-CoA. 5-Carboxy-2-pentenoyl-CoA + H2O <=> (3S)-3-Hydroxyadipyl-CoA (R06942, EC 4.2.1.17). Catalysed by enoyl-CoA hydratase: BOX37_05160, BOX37_22985; 3-hydroxyacyl-CoA dehydrogenase / enoyl-CoA hydratase / 3-hydroxybutyryl-CoA epimerase: BOX37_01270, BOX37_15490.
* (3S)-3-Hydroxyadipyl-CoA => 3-Oxoadipyl-CoA. (3S)-3-Hydroxyadipyl-CoA + NAD+ <=> 3-Oxoadipyl-CoA + NADH + H+ (R06941, EC 1.1.1.157, 1.1.1.35). Catalysed by 3-hydroxyacyl-CoA dehydrogenase: BOX37_20820; 3-hydroxyacyl-CoA dehydrogenase / enoyl-CoA hydratase / 3-hydroxybutyryl-CoA epimerase: BOX37_01270, BOX37_15490.
* Cyclohexane => Cyclohexanol. Cyclohexane + Oxygen + NADH + H+ <=> Cyclohexanol + NAD+ + H2O (R06945, EC 1.14.15.3). Catalysed by alkane 1-monooxygenase: BOX37_15220, BOX37_24610, BOX37_24625.
